Organism: Niallia taxi. Proteins placed by automatic annotation (unreviewed entries).

Sub-pathway: spermidine from putrescine
Step 1 of 1: spermidine synthase (EC 2.5.1.16). Genes: speE (EM808_14805, A0A437K9V8)
  S-adenosyl 3-(methylsulfanyl)propylamine + putrescine = S-methyl-5'-thioadenosine + spermidine + H(+) [RHEA:12721]

Pathway: spermidine biosynthesis (amine and polyamine biosynthesis) in Niallia taxi.
